Heme O biosynthesis in Egibacter rhizosphaerae

Class: Porphyrin-containing compound metabolism. Proteins placed by automatic annotation (unreviewed entries).

Sub-pathway: heme O from protoheme
Step 1 of 1: heme o synthase (EC 2.5.1.141). Genes: ctaB (ER308_20130, A0A411YKD0)
  heme b + (2E,6E)-farnesyl diphosphate + H2O = Fe(II)-heme o + diphosphate [RHEA:28070]
